Propanoate metabolism in Enterobacter chengduensis
Subsystem of 2494701.30 (emmamglass/ProbioticsAndWomensHealth), a genome-scale metabolic model of Enterobacter chengduensis. It holds 10 reactions and 18 genes.
The model file names no subsystems; reactions are grouped by the subsystem or pathway that their identifiers have in BiGG, VMH, KEGG or MetaCyc, so a group may be only a fragment of its pathway.
Identifiers like echg:FY206_23885 are KEGG genes, often of other species, which seem to stand in for this genome's matching genes.

1. 2-Oxobutanoate formate lyase, EC 2.3.1.-, 2.3.1.54
   2-Oxobutyrate + CoA ⇌ Propionyl-CoA + Formate  (cytosol)
   Genes: echg:FY206_23885 or echg:FY206_21545 or psts:E05_10490 or echg:FY206_08220 or echg:FY206_08775

2. Propanoate:CoA ligase (ADP-forming), EC 6.2.1.13
   Propionate + ATP + CoA ⇌ ADP + Phosphate + Propionyl-CoA  (cytosol)
   Genes: tag:Tagg_0726

3. Propionyladenylate:Coa Propionyltransferase, EC 6.2.1.1, 6.2.1.17
   CoA + Propionyladenylate ⇌ AMP + H+ + Propionyl-CoA  (cytosol)
   Genes: echg:FY206_01705 or lok:Loa_02491 or hyb:Q5W_03760

4. PTAALT-RXN, EC 2.3.1.-, 2.3.1.222, 2.3.1.8
   Phosphate + Propionyl-CoA ⇌ CoA + Propionyl phosphate  (cytosol)
   Genes: echg:FY206_17205

5. ATP:propanoate phosphotransferase, EC 2.7.2.1, 2.7.2.15
   ATP + Propionate ⇌ Propionyl phosphate + ADP  (cytosol)
   Genes: achr:C2U31_11105 or echg:FY206_21550 or echg:FY206_17200

6. Propane-1,3-diol:NAD+ 1-oxidoreductase, EC 1.1.1.1, 1.1.1.202
   Propanal + NADH + H+ ⇌ Optal + NAD  (cytosol)
   Genes: yel:LC20_02023 or ecln:ECNIH4_18110

7. ATP:propanoate adenyltransferase, EC 6.2.1.1, 6.2.1.17
   ATP + Propionate → Propionyladenylate + PPi  (cytosol)
   Genes: echg:FY206_01705 or lok:Loa_02491 or hyb:Q5W_03760

8. 2-Methylisocitrate Dehydratase, EC 4.2.1.99
   cis-2-Methylaconitate + H2O ⇌ Methylisocitrate  (cytosol)
   Genes: echg:FY206_04450

9. Glycerone-Phosphate Phosphate-Lyase (Methylglyoxal-Forming), EC 4.2.3.3
   Glycerone-phosphate → Phosphate + 2-Oxopropanal  (cytosol)
   Genes: echg:FY206_09040

10. R02528, EC 1.1.1.-
   NADPH + H+ + 2-Oxopropanal ⇌ Acetol + NADP  (cytosol)
   Genes: echg:FY206_20750